Protein biosynthesis > organelle machinery > plastidial ribosome > small ribosomal subunit proteome > component psRPS21 or mtRPS21
Oryza alta, MapMan bin assignment (PLAZA 5.0)

Identifier: 17.7.2.2.21
Parent bin: Protein biosynthesis > organelle machinery > plastidial ribosome > small ribosomal subunit proteome

Genes assigned to this bin (4):
GWHGAZTO016914, GWHGAZTO046508, GWHGAZTO093400, GWHGAZTO068653
